# Phytohormone action > signalling peptides > NCRP (non-cysteine-rich-peptide) category > phytosulfokine activity

Organism: Miscanthus sinensis
Source: MapMan bin assignment (PLAZA 5.0)

Phytohormone action > signalling peptides > NCRP (non-cysteine-rich-peptide) category > phytosulfokine activity > pythosulfokine precursor polypeptide (PSK) (15):
- Misin01G427400
- Misin02G439700
- Misin03G024100
- Misin04G036200
- Misin09G024500
- Misin09G024800
- Misin09G024900
- Misin10G132200
- Misin14G038800
- Misin14G039300
- Misin15G043000
- Misin15G043300
- Misin18G198900
- Misin19G212000
- MisinT367300

Phytohormone action > signalling peptides > NCRP (non-cysteine-rich-peptide) category > phytosulfokine activity > pythosulfokine peptide receptor (PSKR) (6):
Misin04G009400, Misin07G012900, Misin07G413600, Misin08G010500, Misin11G246000, Misin11G253400

Identifier: 11.10.1.2
Parent bin: Phytohormone action > signalling peptides > NCRP (non-cysteine-rich-peptide) category
Child terms with annotated genes: Phytohormone action > signalling peptides > NCRP (non-cysteine-rich-peptide) category > phytosulfokine activity > pythosulfokine precursor polypeptide (PSK) (15); Phytohormone action > signalling peptides > NCRP (non-cysteine-rich-peptide) category > phytosulfokine activity > pythosulfokine peptide receptor (PSKR) (6)
